MapMan bin: Multi-process regulation > G-protein-dependent signalling > heterotrimeric G-protein complex > component beta
Species: Ceratophyllum demersum
Database: MapMan bin assignment (PLAZA 5.0)
Identifier: 27.9.2.3
Parent bin: Multi-process regulation > G-protein-dependent signalling > heterotrimeric G-protein complex

Genes assigned to this bin (1):
- CDE04G3403
